biotin biosynthesis I

Organism: Sorghum bicolor
Source: SorghumCyc 1.0.1 (computationally predicted pathway/genome database)

Identifier: BIOTIN-SYNTHESIS-PWY
Pathway class: Biotin
Expected taxonomic range: Bacteria
Evidence: computational

Reaction steps:
1. pimeloyl-CoA + L-alanine => CO2 + coenzyme A + 7-keto-8-aminopelargonate (EC 2.3.1.47; 7KAPSYN-RXN)
   enzyme: 8-amino-7-oxononanoate synthase, encoded by Sb09g003830.1 (SB09G003830.1), Sb06g022630.1 (SB06G022630.1), Sb06g022620.2 (SB06G022620.2), Sb06g022620.1 (SB06G022620.1), Sb05g018880.1 (SB05G018880.1), Sb05g018870.1 (SB05G018870.1), Sb03g044700.1 (SB03G044700.1), Sb01g040920.1 (SB01G040920.1)
2. S-adenosyl-L-methionine + 7-keto-8-aminopelargonate => S-adenosyl-4-methylthio-2-oxobutanoate + 7,8-diaminopelargonate (EC 2.6.1.62; DAPASYN-RXN)
   enzyme: adenosylmethionine-8-amino-7-oxononanoate transaminase, encoded by Sb09g024120.1 (SB09G024120.1), Sb09g023310.1 (SB09G023310.1), Sb09g002480.1 (SB09G002480.1), Sb07g005930.1 (SB07G005930.1), Sb06g028440.1 (SB06G028440.1), Sb01g045680.1 (SB01G045680.1), Sb01g043690.1 (SB01G043690.1), Sb01g035960.1 (SB01G035960.1), Sb01g013600.1 (SB01G013600.1)
3. CO2 + 7,8-diaminopelargonate + ATP => dethiobiotin + phosphate + ADP (EC 6.3.3.3; DETHIOBIOTIN-SYN-RXN)
   no enzyme is linked to this step in the database
4. dethiobiotin + 2 S-adenosyl-L-methionine + sulfur donor => biotin + 2 5'-deoxyadenosine + 2 L-methionine (EC 2.8.1.6; 2.8.1.6-RXN)
   enzyme: biotin synthase, putative, expressed, encoded by Sb07g025580.1 (SB07G025580.1), Sb07g025580.2 (SB07G025580.2)

Genes (19): Sb09g003830.1, Sb06g022630.1, Sb06g022620.2, Sb06g022620.1, Sb05g018880.1, Sb05g018870.1, Sb03g044700.1, Sb01g040920.1, Sb09g024120.1, Sb09g023310.1, Sb09g002480.1, Sb07g005930.1, Sb06g028440.1, Sb01g045680.1, Sb01g043690.1, Sb01g035960.1, Sb01g013600.1, Sb07g025580.1, Sb07g025580.2
